Organism: Daucus carota
Source: MapMan bin assignment (PLAZA 5.0)

Genes assigned to this bin (1):
- DCAR_029868

MapMan bin: Cytoskeleton organisation > plastid movement > actin filament-bundling factor (THRUMIN)
Identifier: 20.5.3
Parent bin: Cytoskeleton organisation > plastid movement
